Organism: Zea mays CML277
Source: MaizeGDB_E2P2_CML277 E2P2 pathway table (computationally predicted pathway/genome database)
The source copy stores no step order; order and directions below are inferred from shared metabolites.

Reactions in order:
1. 2 H2O + UTP => 2 H+ + 2 phosphate + UMP (EC 3.6.1.5)
   enzyme: apyrase, encoded by Zm00024ab016220, Zm00024ab024070, Zm00024ab041850, Zm00024ab113220, Zm00024ab114370, Zm00024ab114380, Zm00024ab132040, Zm00024ab159350, Zm00024ab171080, Zm00024ab199010, Zm00024ab295410, Zm00024ab337830, Zm00024ab414580
2. UMP + H2O => uridine + phosphate (EC 3.1.3.5)
   enzyme: 5'-nucleotidase, encoded by Zm00024ab059910, Zm00024ab157880, Zm00024ab221810, Zm00024ab308390, Zm00024ab320190, Zm00024ab340860, Zm00024ab369200
3. ATP + UTP + L-glutamine + H2O => 2 H+ + ADP + phosphate + CTP + L-glutamate (EC 6.3.4.2)
   enzyme: CTP synthase (glutamine hydrolyzing), encoded by Zm00024ab139630, Zm00024ab160880, Zm00024ab164960, Zm00024ab192420, Zm00024ab231960, Zm00024ab301930, Zm00024ab351270, Zm00024ab366030, Zm00024ab367300
4. CMP + H2O => cytidine + phosphate (EC 3.1.3.91, 3.1.3.5)
   enzyme: 7-methylguanosine nucleotidase, encoded by Zm00024ab221810

Genes (29): Zm00024ab016220, Zm00024ab024070, Zm00024ab041850, Zm00024ab113220, Zm00024ab114370, Zm00024ab114380, Zm00024ab132040, Zm00024ab159350, Zm00024ab171080, Zm00024ab199010, Zm00024ab295410, Zm00024ab337830, Zm00024ab414580, Zm00024ab059910, Zm00024ab157880, Zm00024ab221810, Zm00024ab308390, Zm00024ab320190, Zm00024ab340860, Zm00024ab369200, Zm00024ab139630, Zm00024ab160880, Zm00024ab164960, Zm00024ab192420, Zm00024ab231960, Zm00024ab301930, Zm00024ab351270, Zm00024ab366030, Zm00024ab367300

The pathway described above is: UTP and CTP dephosphorylation I

Identifier: PWY-7185
Synonyms: pyrimidine nucleotides dephosphorylation
Pathway class: UTP and CTP Dephosphorylation
Linked pathways: UTP -> superpathway of pyrimidine ribonucleotides de novo biosynthesis
Evidence in the reference record: computational

Summary (from the reference record of this pathway):
General Background The de novo pathway of pyrimidine nucleotide synthesis produces only the uridine ribonucleotide UMP. All other ribo- and deoxyribonucleotides have to be derived from that nucleotide. Neither UMP nor UDP can be directly converted to CMP or CDP, respectively. The only uridine-based nucleotide that can be converted to a cytidine-based nucleotide is the triphosphate form UTP. Thus the conversion of uridine-based nucleotides to cytidine-based nucleotides involves the phosphorylation of the de novo-synthesized UMP to UTP and its conversion to CTP (see UTP and CTP de novo biosynthesis). Since the mono- and diphosphate forms are essential for protein and lipid glycosylation reactions (for example, in compounds such as CDP-glycerol and CMP-3-deoxy-β-D-manno-octulosonate), nucleotide triphosphates need to be dephosphorylated to the mono- and diphosphate forms. There are many enzymes that catalyze phosphorylation, dephosphorylation, and amination of pyrimidine nucleotides, and these enzymes are often restricted to specific taxonomic groups. Thus, several pathway variants exist in MetaCyc to describe these transformations. About This Pathway This pathway is predicted to occur only in eukaryotes and thermophilic bacteria and archaea, since one of its key enzymes, EC 3.6.1.15, nucleoside-triphosphatase, is not present in mesophilic bacteria (note that in this pathway display, the reactions of this enzyme are actually labeled as [EC 3.6.1.5]). This enzyme removes the terminal phosphate group from nucleoside triphosphates, generating the corresponding diphophates. Even though the enzymes EC 6.3.4.2, CTP synthase (glutamine hydrolysing), CTP synthase, and EC 3.1.3.5, 5′-nucleotidase, 5′-nucleotidase, have not been studied in plants at this time, they are predicted to function in them [PMID 16669783].
